MapMan bin: Protein modification > glycosylation > N-linked glycosylation > dolichol-phosphate biosynthesis > dehydro-dolichyl diphosphate synthase (DPS)
Species: Triticum dicoccoides
Database: MapMan bin assignment (PLAZA 5.0)
Identifier: 18.1.1.1.2
Parent bin: Protein modification > glycosylation > N-linked glycosylation > dolichol-phosphate biosynthesis

Genes assigned to this bin (3):
- TRIDC3BG059890
- TRIDC5AG075380
- TRIDC5AG077210
